Target: LOC103690298
Organism: Rattus norvegicus (translated from human by orthology)
Evidence: text mining, prediction, high-throughput screens or automatic expansion of pathway diagrams; not curated as such by hand
Identifier: D4A1B0

Text-mined or predicted regulation:
1. Transcription factors without a cited paper, each regulates transcription of LOC103690298: Egr1 [PAZAR, DoRothEA confidence D]; Nrf1 [ENCODE-proximal]